Organism: Streptomyces qinzhouensis. Proteins placed by automatic annotation (unreviewed entries).

Sub-pathway: (S)-tetrahydrodipicolinate from L-aspartate
Step 1 of 4: aspartate kinase (EC 2.7.2.4). Genes: FQU76_18000 (A0A5B8IKU4)
  L-aspartate + ATP = 4-phospho-L-aspartate + ADP [RHEA:23776]
Step 2 of 4: aspartate-semialdehyde dehydrogenase (EC 1.2.1.11). Genes: asd (FQU76_09630, A0A5B8IF65)
  L-aspartate 4-semialdehyde + phosphate + NADP(+) = 4-phospho-L-aspartate + NADPH + H(+) [RHEA:24284]
Step 3 of 4: 4-hydroxy-tetrahydrodipicolinate synthase (EC 4.3.3.7). Genes: dapA (FQU76_25595, A0A5B8ILC1)
  L-aspartate 4-semialdehyde + pyruvate = (2S,4S)-4-hydroxy-2,3,4,5-tetrahydrodipicolinate + H2O + H(+) [RHEA:34171]
Step 4 of 4: 4-hydroxy-tetrahydrodipicolinate reductase (EC 1.17.1.8). Genes: dapB (FQU76_25570, A0A5B8JCZ0)
  (S)-2,3,4,5-tetrahydrodipicolinate + NADP(+) + H2O = (2S,4S)-4-hydroxy-2,3,4,5-tetrahydrodipicolinate + NADPH + H(+) [RHEA:35331]
  (S)-2,3,4,5-tetrahydrodipicolinate + NAD(+) + H2O = (2S,4S)-4-hydroxy-2,3,4,5-tetrahydrodipicolinate + NADH + H(+) [RHEA:35323]

Sub-pathway: LL-2,6-diaminopimelate from (S)-tetrahydrodipicolinate (succinylase route)
Step 1 of 3: 2,3,4,5-tetrahydropyridine-2,6-dicarboxylate N-succinyltransferase (EC 2.3.1.117). Genes: dapD (FQU76_06200, A0A5B8IDM8)
  (S)-2,3,4,5-tetrahydrodipicolinate + succinyl-CoA + H2O = (S)-2-succinylamino-6-oxoheptanedioate + CoA [RHEA:17325]

Sub-pathway: DL-2,6-diaminopimelate from LL-2,6-diaminopimelate
Step 1 of 1: diaminopimelate epimerase (EC 5.1.1.7). Genes: dapF (FQU76_25835, A0A5B8JL63)
  (2S,6S)-2,6-diaminopimelate = meso-2,6-diaminopimelate [RHEA:15393]

Sub-pathway: L-lysine from DL-2,6-diaminopimelate
Step 1 of 1: diaminopimelate decarboxylase (EC 4.1.1.20). Genes: lysA (FQU76_23735, A0A5B8IKK6), lysA (FQU76_32365, A0A5B8IS15)
  meso-2,6-diaminopimelate + H(+) = L-lysine + CO2 [RHEA:15101]

Pathway: L-lysine biosynthesis via DAP pathway (amino-acid biosynthesis) in Streptomyces qinzhouensis.
